Organism: Mus musculus (translated from human by orthology)
Modification: phosphorylation

Substrates and sites (the sources may list a subunit or partner of the modifying enzyme):
- Casp6: Ser239 [SIGNOR; PMID 15273717]
- Cdkn1a: Ser78 [PhosphoSite]; Ser141 [PhosphoSite, REACH, Sparser; PMID 25329316]
- Lats1: Ser463 [HPRD, PhosphoSite, REACH, RLIMS-P, SIGNOR, Sparser, dbPTM, phosphoELM; PMID 19927127, 18669648, 18691976, 19369195, 19413330, 19690332]
- Mapt: Ser554 [PhosphoSite, REACH; PMID 27720485]; Ser648 [PhosphoSite, REACH, SIGNOR, Sparser; PMID 27720485, 28711868, 30327473, 32701572]
- Ppp1r12a: Ser445 [HPRD, PhosphoSite, REACH, RLIMS-P, SIGNOR, Sparser, dbPTM, phosphoELM; PMID 20354225, 24171924, 29106388, 30446640, 18088087, 18669648, 19367720, 19413330, 19690332]; Ser472 [PhosphoSite, SIGNOR, dbPTM; PMID 20354225]; Ser909 [HPRD, PhosphoSite, SIGNOR, dbPTM, phosphoELM; PMID 20354225, 18088087, 19690332]; Ser911 [HPRD, PhosphoSite, SIGNOR, dbPTM, phosphoELM; PMID 20354225, 18088087, 19690332]
- Tp53: Ser18 [HPRD, PhosphoSite, SIGNOR, phosphoELM; PMID 21317932]; Ser389 [HPRD, PhosphoSite, SIGNOR, phosphoELM; PMID 21317932]
- Trp53: Ser18 [HPRD, PhosphoSite, SIGNOR, phosphoELM; PMID 21317932]

Enzyme: Nuak1
Protein name: NUAK family SNF1-like kinase 1